Steroid hormone biosynthesis in Ornithinibacillus massiliensis
Subsystem of 1944633.3 (emmamglass/ProbioticsAndWomensHealth), a genome-scale metabolic model of Ornithinibacillus massiliensis. It holds 5 reactions and 3 genes.
The model file names no subsystems; reactions are grouped by the subsystem or pathway that their identifiers have in BiGG, VMH, KEGG or MetaCyc, so a group may be only a fragment of its pathway.
The model names genes by KEGG entries, such as lgz:NCTC10812_00203. These are probably homologs, not this organism's own genes.

1. Cortol:NAD+ oxidoreductase, EC 1.1.1.53
   Cortol + NAD ⇌ Urocortisol + NADH + H+  (cytosol)
   Genes: lgz:NCTC10812_00203 or lkf:DNL43_04100

2. Cortolone:NAD+ oxidoreductase, EC 1.1.1.53
   Cortolone + NAD ⇌ Urocortisone + NADH + H+  (cytosol)
   Genes: lgz:NCTC10812_00203 or lkf:DNL43_04100

3. 3Alpha,20Alpha,21-Trihydroxy-5Beta-Pregnane-11-One:Nad+ Oxidoreductase, EC 1.1.1.53
   3alpha,20alpha,21-Trihydroxy-5beta-pregnane-11-one + NAD ⇌ 5beta-Pregnane-3alpha,21-diol-11,20-dione + NADH + H+  (cytosol)
   Genes: lgz:NCTC10812_00203 or lkf:DNL43_04100

4. Pregnanediol:NAD+ oxidoreductase, EC 1.1.1.53
   Diol + NAD ⇌ 3alpha-Hydroxy-5beta-pregnane-20-one + NADH + H+  (cytosol)
   Genes: lgz:NCTC10812_00203 or lkf:DNL43_04100

5. Estrone 3-sulfate sulfohydrolase, EC 3.1.6.1, 3.1.6.2
   Estrone 3-sulfate + H2O → Estrone + Sulfate + H+  (cytosol)
   Genes: vir:X953_15095

Genes: lgz:NCTC10812_00203, lkf:DNL43_04100, vir:X953_15095